A KEGG organism pathway
Organism: Loxodonta africana (African savanna elephant) (Eukaryotes > Animals > Mammals > Proboscidea)
The steps and any description are KEGG's general ones. This genome's genes are matched to them by orthology.

[Interactions and regulation (reference wiring, genes placed by orthology)]
* 100676739 [TRBV]/111749403 [TRBV] binds 100666693 [ZAP70].
* 100666693 [ZAP70] activates LAT by phosphorylation.
* LAT activates PLCG1.
* PRKCQ activates CARD10/CARD11/CARD14 by phosphorylation.
* IL1B activates IL1R1.
* IL1R1 activates the complex of IRAK1/IRAK4 + MYD88 + TRAF6.
* The complex of IRAK1/IRAK4 + MYD88 + TRAF6 activates the complex of TAB1/TAB2/TAB3 + MAP3K7.
* 104847364 [IGH] binds SYK.
* SYK activates BTK by phosphorylation.
* The complex of BTK + BLNK activates PLCG2.
* PRKCB activates CARD10/CARD11/CARD14 by phosphorylation.
* TNF activates TNFRSF1A.
* TNFRSF1A activates the complex of TRAF2/TRAF5 + RIPK1 + TRADD.
* The complex of TRAF2/TRAF5 + RIPK1 + TRADD activates the complex of TAB1/TAB2/TAB3 + MAP3K7.
* EDA activates EDAR.
* EDAR binds EDARADD.
* EDARADD binds TRAF6.
* TRAF6 activates the complex of TAB1/TAB2/TAB3 + MAP3K7.
* EDA activates EDA2R.
* EDA2R binds the complex of TRAF3 + TRAF6.
* The complex of TRAF3 + TRAF6 activates the complex of TAB1/TAB2/TAB3 + MAP3K7.
* 100659163 [BIRC2_3]/100659446 [BIRC2_3] ubiquitinates RIPK1.
* CYLD inhibits TRAF6.
* MAP3K7 activates IKBKB by phosphorylation.
* IKBKB phosphorylates NFKBIA.
* NFKBIA dissociates from the complex of NFKB1 + RELA.
* The complex of NFKB1 + RELA induces expression of 100659163 [BIRC2_3]/100659446 [BIRC2_3], XIAP, BCL2L1, BCL2, GADD45G/GADD45B/GADD45A, TRAF1/TRAF2, BCL2A1, NFKB2, CXCL8, IL1B, TNF, TNFAIP3, NFKBIA, PTGS2, 100673204 [CCL4]/100673493 [CCL4]/100673788 [CCL4], CXCL1/100665129 [CXCL1_2_3] and VCAM1.
* NFKB1 induces expression of CFLAR.
* 100653890 [CD14]/100653605 [CD14] activates TLR4.
* TLR4 activates the complex of TIRAP + MYD88 and the complex of TICAM2 + TICAM1.
* The complex of TICAM2 + TICAM1 activates the complex of RIPK1 + TRAF6.
* The complex of RIPK1 + TRAF6 activates the complex of TAB1/TAB2/TAB3 + MAP3K7.
* The complex of TIRAP + MYD88 activates the complex of IRAK1/IRAK4 + TRAF6.
* The complex of IRAK1/IRAK4 + TRAF6 activates the complex of TAB1/TAB2/TAB3 + MAP3K7.
* TRIM25 ubiquitinates RIGI.
* RIGI activates TRAF2/TRAF6.
* TRAF2/TRAF6 activates the complex of TAB1/TAB2/TAB3 + MAP3K7.
* PPP1R13L inhibits RELA.
* CD40LG activates CD40.
* CD40 binds TRAF6 and the complex of TRAF2 + TRAF3.
* The complex of TRAF2 + TRAF3 activates MAP3K14.
* MAP3K14 activates CHUK by phosphorylation.
* CHUK activates NFKB2 by phosphorylation.
* 100659163 [BIRC2_3]/100659446 [BIRC2_3] ubiquitinates TRAF3.
* CSNK2A1/CSNK2A2/CSNK2B phosphorylates NFKBIA.
* NFKBIA dissociates from the complex of NFKB1 + RELA.
* The complex of NFKB1 + RELA induces expression of BCL2L1 and BCL2A1.
* NFKBIA dissociates from the complex of NFKB1 + RELA.
* The complex of NFKB1 + RELA induces expression of PLAU and BCL2L1.
* TNFSF11 activates TNFRSF11A.
* TNFRSF11A binds the complex of TRAF6 + TRAF2.
* The complex of TRAF6 + TRAF2 activates MAP3K14 and the complex of TAB1/TAB2/TAB3 + MAP3K7.
* The complex of LTA + LTB activates LTBR.
* LTBR binds the complex of TRAF2 + TRAF5 and the complex of TRAF2 + TRAF3.
* The complex of TRAF2 + TRAF5 activates MAP3K14.
* MAP3K14 activates the complex of TAB1/TAB2/TAB3 + MAP3K7.
* The complex of TRAF2 + TRAF3 activates MAP3K14.
* TNFSF14 activates LTBR.
* EDA2R binds the complex of TRAF3 + TRAF6.
* The complex of TRAF3 + TRAF6 activates MAP3K14.
* The complex of TRAF2 + TRAF3 activates MAP3K14 and BTK.
* BTK activates the complex of IKBKG + CHUK + IKBKB.
* The complex of RELB + NFKB2 induces expression of CCL19, CCL21/100655634 [CCL21], CXCL12, TNFSF13B and ICAM1.

[Genes]
* 100676739: T-cell receptor beta chain V region [K10785]
* 111749403: T-cell receptor beta chain V region [K10785]
* LCK (100666557): tyrosine-protein kinase Lck isoform X2 [K05856; EC 2.7.10.2]
* 100666693: tyrosine-protein kinase ZAP-70 [K07360; EC 2.7.10.2]
* LAT (100675602): linker for activation of T-cells family member 1 [K07362]
* PLCG1 (100677739): 1-phosphatidylinositol 4,5-bisphosphate phosphodiesterase gamma-1 isoform X1 [K01116; EC 3.1.4.11]
* PRKCQ (100657357): protein kinase C theta type [K18052; EC 2.7.11.13]
* 104847364: uncharacterized protein LOC104847364 [K06856]
* SYK (100663651): LOW QUALITY PROTEIN: tyrosine-protein kinase SYK [K05855; EC 2.7.10.2]
* LYN (100673903): tyrosine-protein kinase Lyn isoform X2 [K05854; EC 2.7.10.2]
* BLNK (100671172): LOW QUALITY PROTEIN: B-cell linker protein [K07371]
* BTK (100670387): tyrosine-protein kinase BTK isoform X1 [K07370; EC 2.7.10.2]
* PLCG2 (100658990): 1-phosphatidylinositol 4,5-bisphosphate phosphodiesterase gamma-2 [K05859; EC 3.1.4.11]
* PRKCB (100672078): LOW QUALITY PROTEIN: protein kinase C beta type [K19662; EC 2.7.11.13]
* CARD10 (100668294): LOW QUALITY PROTEIN: caspase recruitment domain-containing protein 10 [K20912]
* CARD11 (100676726): caspase recruitment domain-containing protein 11 isoform X2 [K07367]
* CARD14 (100659176): LOW QUALITY PROTEIN: caspase recruitment domain-containing protein 14 [K20913]
* BCL10 (100654698): B-cell lymphoma/leukemia 10 isoform X2 [K07368]
* MALT1 (100655242): mucosa-associated lymphoid tissue lymphoma translocation protein 1 isoform X1 [K07369; EC 3.4.22.-]
* IL1B (100674746): interleukin-1 beta [K04519]
* IL1R1 (100657834): interleukin-1 receptor type 1 isoform X1 [K04386]
* MYD88 (100659447): myeloid differentiation primary response protein MyD88 [K04729]
* IRAK1 (100676181): LOW QUALITY PROTEIN: interleukin-1 receptor-associated kinase 1 [K04730; EC 2.7.11.1]
* IRAK4 (100653528): interleukin-1 receptor-associated kinase 4 [K04733; EC 2.7.11.1]
* TRAF6 (100671471): TNF receptor-associated factor 6 [K03175; EC 2.3.2.27]
* TNF (100677125): tumor necrosis factor isoform X2 [K03156]
* TNFRSF1A (100672143): LOW QUALITY PROTEIN: tumor necrosis factor receptor superfamily member 1A [K03158]
* RIPK1 (100666489): receptor-interacting serine/threonine-protein kinase 1 isoform X1 [K02861; EC 2.7.11.1]
* TRADD (100657751): tumor necrosis factor receptor type 1-associated DEATH domain protein isoform X4 [K03171]
* TRAF2 (100670400): TNF receptor-associated factor 2 isoform X2 [K03173; EC 2.3.2.27]
* TRAF5 (100663885): TNF receptor-associated factor 5 [K09849]
* 100659163: baculoviral IAP repeat-containing protein 2/3 [K16060]
* 100659446: baculoviral IAP repeat-containing protein 2/3 [K16060]
* EDA (100666834): LOW QUALITY PROTEIN: ectodysplasin-A [K05480]
* EDAR (100655653): tumor necrosis factor receptor superfamily member EDAR [K05162]
* EDARADD (100676423): ectodysplasin-A receptor-associated adapter protein [K23324]
* CYLD (100677482): ubiquitin carboxyl-terminal hydrolase CYLD [K08601; EC 3.4.19.12]
* EDA2R (100672530): LOW QUALITY PROTEIN: tumor necrosis factor receptor superfamily member 27 [K05163]
* RIGI (100661613): probable ATP-dependent RNA helicase DDX58 [K12646; EC 5.6.2.6]
* TRIM25 (100665415): E3 ubiquitin/ISG15 ligase TRIM25 [K10652; EC 2.3.2.27]
* LBP (100675195): lipopolysaccharide-binding protein [K05399]
* 100653890: monocyte differentiation antigen CD14-like [K04391]
* 100653605: LOW QUALITY PROTEIN: monocyte differentiation antigen CD14-like [K04391]
* TLR4 (100654493): toll-like receptor 4 [K10160]
* LY96 (100654401): lymphocyte antigen 96 isoform X1 [K05400]
* TIRAP (100660317): toll/interleukin-1 receptor domain-containing adapter protein isoform X1 [K05403]
* TICAM2 (100662155): TIR domain-containing adapter molecule 2 [K05409]
* TICAM1 (100654083): TIR domain-containing adapter molecule 1 [K05842]
* CD40LG (100659000): CD40 ligand [K03161]
* CD40 (100666178): tumor necrosis factor receptor superfamily member 5 [K03160]
* TRAF3 (100668716): TNF receptor-associated factor 3 [K03174]
* TNFSF11 (100663523): tumor necrosis factor ligand superfamily member 11 [K05473]
* TNFRSF11A (100661891): tumor necrosis factor receptor superfamily member 11A [K05147]
* LTA (100677409): lymphotoxin-alpha [K05468]
* LTB (100676668): lymphotoxin-beta isoform X1 [K03157]
* TNFSF14 (100673830): tumor necrosis factor ligand superfamily member 14 isoform X1 [K05477]
* LTBR (100672715): tumor necrosis factor receptor superfamily member 3 [K03159]
* MAP3K14 (100661927): mitogen-activated protein kinase kinase kinase 14 [K04466; EC 2.7.11.25]
* MAP3K7 (100667170): mitogen-activated protein kinase kinase kinase 7 isoform X2 [K04427; EC 2.7.11.25]
* TAB1 (100660911): LOW QUALITY PROTEIN: TGF-beta-activated kinase 1 and MAP3K7-binding protein 1 [K04403]
* TAB2 (100656450): TGF-beta-activated kinase 1 and MAP3K7-binding protein 2 isoform X2 [K04404]
* TAB3 (100671985): TGF-beta-activated kinase 1 and MAP3K7-binding protein 3 [K12793]
* TNFSF13B (100654327): tumor necrosis factor ligand superfamily member 13B [K05476]
* IKBKG (100661492): LOW QUALITY PROTEIN: NF-kappa-B essential modulator [K07210]
* CHUK (100664361): inhibitor of nuclear factor kappa-B kinase subunit alpha isoform X1 [K04467; EC 2.7.11.10]
* IKBKB (100657363): inhibitor of nuclear factor kappa-B kinase subunit beta isoform X3 [K07209; EC 2.7.11.10]
* PARP1 (100660971): poly [ADP-ribose] polymerase 1 [K24070; EC 2.4.2.30]
* PIAS4 (100670291): E3 SUMO-protein ligase PIAS4 isoform X1 [K16065; EC 2.3.2.27]
* UBE2I (100674748): SUMO-conjugating enzyme UBC9 isoform X1 [K10577]
* ATM (100663914): serine-protein kinase ATM isoform X1 [K04728; EC 2.7.11.1]
* PIDD1 (100657698): p53-induced death domain-containing protein 1 isoform X1 [K10130]
* ERC1 (100664825): ELKS/Rab6-interacting/CAST family member 1 isoform X2 [K16072]
* NFKBIA (100675651): NF-kappa-B inhibitor alpha [K04734]
* NFKB1 (100662194): nuclear factor NF-kappa-B p105 subunit isoform X1 [K02580]
* RELA (100654730): transcription factor p65 isoform X2 [K04735]
* PPP1R13L (100669170): relA-associated inhibitor isoform X2 [K27356]
* CFLAR (100660836): CASP8 and FADD-like apoptosis regulator isoform X1 [K04724]
* XIAP (100657657): E3 ubiquitin-protein ligase XIAP [K04725; EC 2.3.2.27]
* BCL2L1 (100655646): bcl-2-like protein 1 isoform X1 [K04570]
* BCL2 (100675268): apoptosis regulator Bcl-2 [K02161]
* GADD45G (100658253): growth arrest and DNA damage-inducible protein GADD45 gamma [K04402]
* GADD45B (100655692): growth arrest and DNA damage-inducible protein GADD45 beta isoform X2 [K04402]
* GADD45A (100653562): growth arrest and DNA damage-inducible protein GADD45 alpha [K04402]
* TRAF1 (100656766): TNF receptor-associated factor 1 isoform X1 [K03172]
* BCL2A1 (100663812): bcl-2-related protein A1 [K02162]
* NFKB2 (100657917): nuclear factor NF-kappa-B p100 subunit isoform X2 [K04469]
* CXCL8 (100664099): interleukin-8 [K10030]
* TNFAIP3 (100670852): tumor necrosis factor alpha-induced protein 3 [K11859; EC 3.4.19.12]
* PTGS2 (100666359): prostaglandin G/H synthase 2 [K11987; EC 1.14.99.1]
* 100673204: C-C motif chemokine 4 [K12964]
* 100673493: C-C motif chemokine 4-like [K12964]
* 100673788: C-C motif chemokine 4-like [K12964]
* 100665129: growth-regulated protein homolog gamma-like [K05505]
* CXCL1 (104846264): growth-regulated alpha protein [K05505]
* VCAM1 (100658668): vascular cell adhesion protein 1 [K06527]
* PLAU (100666634): urokinase-type plasminogen activator [K01348; EC 3.4.21.73]
* CSNK2A1 (100653935): casein kinase II subunit alpha [K03097; EC 2.7.11.1]
* CSNK2A2 (100666770): LOW QUALITY PROTEIN: casein kinase II subunit alpha' [K03097; EC 2.7.11.1]
* CSNK2B (100671712): casein kinase II subunit beta isoform X1 [K03115]
* RELB (100671064): transcription factor RelB [K09253]
* CCL19 (100671643): C-C motif chemokine 19 [K05512]
* 100655634: LOW QUALITY PROTEIN: C-C motif chemokine 21-like [K16062]
* CCL21 (100671359): C-C motif chemokine 21 [K16062]
* CXCL12 (100670325): stromal cell-derived factor 1 [K10031]
* ICAM1 (100673685): intercellular adhesion molecule 1 [K06490]

[Compounds on the reference map, across all species]
Calcium cation; Diacylglycerol; D-myo-Inositol 1,4,5-trisphosphate

The pathway described above: NF-kappa B signaling pathway - Loxodonta africana (African savanna elephant)
KEGG pathway lav04064
Class: Environmental Information Processing > Signal transduction

Nuclear factor-kappa B (NF-kappa B) is the generic name of a family of transcription factors that function as dimers and regulate genes involved in immunity, inflammation and cell survival. There are several pathways leading to NF-kappa B-activation. The canonical pathway is induced by tumour necrosis factor-alpha (TNF-alpha), interleukin-1 (IL-1) or byproducts of bacterial and viral infections. This pathway relies on IKK- mediated IkappaB-alpha phosphorylation on Ser32 and 36, leading to its degradation, which allows the p50/p65 NF-kappa B dimer to enter the nucleus and activate gene transcription. Atypical pathways are IKK-independent and rely on phosphorylation of IkappaB-alpha on Tyr42 or on Ser residues in IkappaB-alpha PEST domain. The non-canonical pathway is triggered by particular members of the TNFR superfamily, such as lymphotoxin-beta (LT-beta) or BAFF. It involves NIK and IKK-alpha-mediated p100 phosphorylation and processing to p52, resulting in nuclear translocation of p52/RelB heterodimers.

[Related pathways]
* Proteasome; Calcium signaling pathway; Cytokine-cytokine receptor interaction; Ubiquitin mediated proteolysis; Apoptosis; Osteoclast differentiation; Toll-like receptor signaling pathway; RIG-I-like receptor signaling pathway; T cell receptor signaling pathway; B cell receptor signaling pathway
